Organism: Magnolia biondii
Source: MapMan bin assignment (PLAZA 5.0)

Subgroup 1 (18):
MBI07_g32541_MAGBIO, MBI11_g11865_MAGBIO, MBI07_g26018_MAGBIO, MBI13_g01701_MAGBIO, MBI05_g26503_MAGBIO, MBI07_g07330_MAGBIO, MBI03_g22273_MAGBIO, MBI07_g37210_MAGBIO, MBI16_g37215_MAGBIO, MBI07_g45567_MAGBIO, MBI06_g00807_MAGBIO, MBI19_g32764_MAGBIO, MBI09_g12158_MAGBIO, MBI03_g42610_MAGBIO, MBI16_g07654_MAGBIO, MBI02_g12201_MAGBIO, MBI13_g34295_MAGBIO, MBI03_g07141_MAGBIO

Subgroup 2 (7):
MBI06_g24643_MAGBIO MBI15_g31040_MAGBIO MBI16_g19885_MAGBIO MBI16_g26331_MAGBIO MBI02_g17330_MAGBIO MBI18_g42304_MAGBIO MBI16_g19884_MAGBIO

Subgroup 3 (5):
MBI09_g36359_MAGBIO MBI11_g22686_MAGBIO MBI12_g41795_MAGBIO MBI16_g25113_MAGBIO MBI17_g28188_MAGBIO

Subgroup 4 (1):
MBI02_g35904_MAGBIO

Subgroup 5 (1):
MBI11_g04277_MAGBIO

MapMan bin: RNA biosynthesis > transcriptional regulation > B3  transcription factor superfamily
Identifier: 15.5.5
Parent bin: RNA biosynthesis > transcriptional regulation
Child terms with annotated genes: RNA biosynthesis > transcriptional regulation > B3  transcription factor superfamily > transcription factor (ARF) (18); RNA biosynthesis > transcriptional regulation > B3  transcription factor superfamily > transcription factor (REM) (7); RNA biosynthesis > transcriptional regulation > B3  transcription factor superfamily > transcription factor (RAV/NGATHA) (5); RNA biosynthesis > transcriptional regulation > B3  transcription factor superfamily > transcription factor (LAV-VAL) (1); RNA biosynthesis > transcriptional regulation > B3  transcription factor superfamily > transcription factor (LAV-ABI3) (1)
